Peptidoglycan biosynthesis in Aurantibacter aestuarii

Class: Cell wall biogenesis. Proteins placed by automatic annotation (unreviewed entries).

Member: D-alanine--D-alanine ligase (EC 6.3.2.4). Genes: ddl (C7H52_12860, A0A2T1N5M5)
  2 D-alanine + ATP = D-alanyl-D-alanine + ADP + phosphate + H(+) [RHEA:11224]
Member: UDP-N-acetylmuramate dehydrogenase (EC 1.3.1.98). Genes: murB (C7H52_00665, A0A2T1NFX2)
  UDP-N-acetyl-alpha-D-muramate + NADP(+) = UDP-N-acetyl-3-O-(1-carboxyvinyl)-alpha-D-glucosamine + NADPH + H(+) [RHEA:12248]
Member: glutamate racemase (EC 5.1.1.3). Genes: murI (C7H52_05515, A0A2T1NE52)
  L-glutamate = D-glutamate [RHEA:12813]
Member: UDP-N-acetylmuramoyl-L-alanine--D-glutamate ligase (EC 6.3.2.9). Genes: murD (C7H52_00170, A0A2T1NFQ7)
  UDP-N-acetyl-alpha-D-muramoyl-L-alanine + D-glutamate + ATP = UDP-N-acetyl-alpha-D-muramoyl-L-alanyl-D-glutamate + ADP + phosphate + H(+) [RHEA:16429]
Member: UDP-N-acetylglucosamine 1-carboxyvinyltransferase (EC 2.5.1.7). Genes: murA (C7H52_08605, A0A2T1N938)
  phosphoenolpyruvate + UDP-N-acetyl-alpha-D-glucosamine = UDP-N-acetyl-3-O-(1-carboxyvinyl)-alpha-D-glucosamine + phosphate [RHEA:18681]
Member: UDP-N-acetylmuramate--L-alanine ligase (EC 6.3.2.8). Genes: murC (C7H52_00185, A0A2T1NFR5)
  UDP-N-acetyl-alpha-D-muramate + L-alanine + ATP = UDP-N-acetyl-alpha-D-muramoyl-L-alanine + ADP + phosphate + H(+) [RHEA:23372]
Member: UDP-N-acetylmuramoyl-L-alanyl-D-glutamate--2,6-diaminopimelate ligase (EC 6.3.2.13). Genes: murE (C7H52_00160, A0A2T1NFL6)
  UDP-N-acetyl-alpha-D-muramoyl-L-alanyl-D-glutamate + meso-2,6-diaminopimelate + ATP = UDP-N-acetyl-alpha-D-muramoyl-L-alanyl-gamma-D-glutamyl-meso-2,6-diaminopimelate + ADP + phosphate + H(+) [RHEA:23676]
Member: peptidoglycan glycosyltransferase (EC 2.4.99.28). Genes: mtgA (C7H52_03430, A0A2T1ND27)
  [GlcNAc-(1->4)-Mur2Ac(oyl-L-Ala-gamma-D-Glu-L-Lys-D-Ala-D-Ala)](n)-di-trans,octa-cis-undecaprenyl diphosphate + beta-D-GlcNAc-(1->4)-Mur2Ac(oyl-L-Ala-gamma-D-Glu-L-Lys-D-Ala-D-Ala)-di-trans,octa-cis-undecaprenyl diphosphate = [GlcNAc-(1->4)-Mur2Ac(oyl-L-Ala-gamma-D-Glu-L-Lys-D-Ala-D-Ala)](n+1)-di-trans,octa-cis-undecaprenyl diphosphate + di-trans,octa-cis-undecaprenyl diphosphate + H(+) [RHEA:23708]
Member: UDP-N-acetylmuramoyl-tripeptide--D-alanyl-D-alanine ligase (EC 6.3.2.10). Genes: murF (C7H52_11065, A0A2T1N6W9)
  D-alanyl-D-alanine + UDP-N-acetyl-alpha-D-muramoyl-L-alanyl-gamma-D-glutamyl-meso-2,6-diaminopimelate + ATP = UDP-N-acetyl-alpha-D-muramoyl-L-alanyl-gamma-D-glutamyl-meso-2,6-diaminopimeloyl-D-alanyl-D-alanine + ADP + phosphate + H(+) [RHEA:28374]
Member: phospho-N-acetylmuramoyl-pentapeptide-transferase (EC 2.7.8.13). Genes: mraY (C7H52_00165, A0A2T1NFN3)
  UDP-N-acetyl-alpha-D-muramoyl-L-alanyl-gamma-D-glutamyl-meso-2,6-diaminopimeloyl-D-alanyl-D-alanine + di-trans,octa-cis-undecaprenyl phosphate = di-trans,octa-cis-undecaprenyl diphospho-N-acetyl-alpha-D-muramoyl-L-alanyl-D-glutamyl-meso-2,6-diaminopimeloyl-D-alanyl-D-alanine + UMP [RHEA:28386]
Member: undecaprenyldiphospho-muramoylpentapeptide beta-N-acetylglucosaminyltransferase (EC 2.4.1.227). Genes: murG (C7H52_00180, A0A2T1NFK8)
  di-trans,octa-cis-undecaprenyl diphospho-N-acetyl-alpha-D-muramoyl-L-alanyl-D-glutamyl-meso-2,6-diaminopimeloyl-D-alanyl-D-alanine + UDP-N-acetyl-alpha-D-glucosamine = di-trans,octa-cis-undecaprenyl diphospho-[N-acetyl-alpha-D-glucosaminyl-(1->4)]-N-acetyl-alpha-D-muramoyl-L-alanyl-D-glutamyl-meso-2,6-diaminopimeloyl-D-alanyl-D-alanine + UDP + H(+) [RHEA:31227]
